Organism: Cucumis sativus
Source: MapMan bin assignment (MapMan store resource 536)

Genes assigned to this bin (1):
- csav3_3g016940

MapMan bin: Phytohormone action > signalling peptides > NCRP (non-cysteine-rich-peptide) category > TDL-peptide activity > TDL-peptide receptor (EMS1/MSP1)
Identifier: 11.10.1.7.2
Parent bin: Phytohormone action > signalling peptides > NCRP (non-cysteine-rich-peptide) category > TDL-peptide activity
